# Sphingolipid metabolism - Paramecium tetraurelia
KEGG pathway ptm00600
Organism: Paramecium tetraurelia (Eukaryotes > Protists > Alveolates > Ciliates)
Projected from a reference pathway through KEGG orthologs, so not all of it need apply to this organism.
Class: Metabolism > Lipid metabolism

## Sphingosine degradation (module M00100, complete in this genome)
1. Sphingosine => Sphingosine 1-phosphate. Sphingosine + ATP <=> Sphingosine 1-phosphate + ADP (R01926, EC 2.7.1.91). Catalysed by sphingosine kinase: GSPATT00016286001.
2. Sphingosine 1-phosphate => Ethanolamine phosphate. Sphingosine 1-phosphate <=> Ethanolamine phosphate + Hexadecenal (R06516, EC 4.1.2.27). Catalysed by sphinganine-1-phosphate aldolase: GSPATT00013947001, GSPATT00020471001.

## Further reactions
  Dihydroceramide => N-Acylsphingosine. Dihydroceramide + 2 Ferrocytochrome b5 + Oxygen + 2 H+ <=> N-Acylsphingosine + 2 Ferricytochrome b5 + 2 H2O (R06519, EC 1.14.19.17). Catalysed by sphingolipid 4-desaturase/C4-monooxygenase: GSPATT00017857001, GSPATT00020602001, GSPATT00022121001, GSPATT00027264001.
  Sphinganine => Sphinganine 1-phosphate. ATP + Sphinganine <=> ADP + Sphinganine 1-phosphate (R02976, EC 2.7.1.91). Catalysed by sphingosine kinase: GSPATT00016286001.
  Sphinganine 1-phosphate => Ethanolamine phosphate. Sphinganine 1-phosphate <=> Ethanolamine phosphate + Hexadecanal (R02464, EC 4.1.2.27). Catalysed by sphinganine-1-phosphate aldolase: GSPATT00013947001, GSPATT00020471001.
  Sphingomyelin => N-Acylsphingosine. Sphingomyelin + H2O <=> N-Acylsphingosine + Choline phosphate (R02541, EC 3.1.4.12). Catalysed by sphingomyelin phosphodiesterase: GSPATT00002310001, GSPATT00004388001, GSPATT00006757001, GSPATT00016232001, GSPATT00016233001, GSPATT00019079001.
  Digalactosylceramide => Galactosylceramide. Digalactosylceramide + H2O <=> Galactosylceramide + D-Galactose (R04019, EC 3.2.1.22). Catalysed by alpha-galactosidase: GSPATT00014638001.
  Gangliotriaosylceramide-II3 sulfate => Lactosylceramide sulfate. Gangliotriaosylceramide-II3 sulfate + H2O <=> Lactosylceramide sulfate + N-Acetyl-D-galactosamine (R12963, EC 3.2.1.52). Catalysed by hexosaminidase: GSPATT00000875001, GSPATT00008123001, GSPATT00008694001, GSPATT00011804001.
  Globoside => alpha-D-Galactosyl-(1->4)-beta-D-galactosyl-(1->4)-beta-D-glucosyl-(1<->1)-ceramide. alpha-D-Galactosyl-(1->4)-beta-D-galactosyl-(1->4)-beta-D-glucosyl-(1<->1)-ceramide + N-Acetyl-D-galactosamine <=> Globoside + H2O (R04184, EC 3.2.1.52). Catalysed by hexosaminidase: GSPATT00000875001, GSPATT00008123001, GSPATT00008694001, GSPATT00011804001.
  alpha-D-Galactosyl-(1->4)-beta-D-galactosyl-(1->4)-beta-D-glucosyl-(1<->1)-ceramide => Lactosylceramide. alpha-D-Galactosyl-(1->4)-beta-D-galactosyl-(1->4)-beta-D-glucosyl-(1<->1)-ceramide + H2O <=> D-Galactose + Lactosylceramide (R03618, EC 3.2.1.22). Catalysed by alpha-galactosidase: GSPATT00014638001.
  N-Acetyl-D-galactosaminyl-(N-acetylneuraminyl)-D-galactosyl-D-glucosylceramide => GM3. N-Acetyl-D-galactosaminyl-(N-acetylneuraminyl)-D-galactosyl-D-glucosylceramide + H2O <=> GM3 + N-Acetyl-D-galactosamine (R04586, EC 3.2.1.52). Catalysed by hexosaminidase: GSPATT00000875001, GSPATT00008123001, GSPATT00008694001, GSPATT00011804001.
  GA2 => Lactosylceramide. GA2 + H2O <=> Lactosylceramide + N-Acetyl-D-galactosamine (R03492, EC 3.2.1.52). Catalysed by hexosaminidase: GSPATT00000875001, GSPATT00008123001, GSPATT00008694001, GSPATT00011804001.

## Modules complete in this genome
  Sphingosine degradation (M00100)
